Lipoprotein biosynthesis (diacylglyceryl transfer) in Sedimentisphaera salicampi

Class: Protein modification. Proteins placed by automatic annotation (unreviewed entries).

Member: phosphatidylglycerol--prolipoprotein diacylglyceryl transferase (EC 2.5.1.145). Genes: lgt (STSP1_02178, A0A1W6LPM8)
  L-cysteinyl-[prolipoprotein] + a 1,2-diacyl-sn-glycero-3-phospho-(1'-sn-glycerol) = an S-1,2-diacyl-sn-glyceryl-L-cysteinyl-[prolipoprotein] + sn-glycerol 1-phosphate + H(+) [RHEA:56712]
